RNA processing > RNA 3'-end processing > mRNA polyadenylation > Cleavage and Polyadenylation Specificity Factor (CPSF) complex > nuclease component CPSF73-I
Panicum hallii, MapMan bin assignment (PLAZA 5.0)

Identifier: 16.3.1.2.3
Parent bin: RNA processing > RNA 3'-end processing > mRNA polyadenylation > Cleavage and Polyadenylation Specificity Factor (CPSF) complex

Genes assigned to this bin (1):
- Pahal.9G007200
